External stimuli response > pathogen > effector-triggered immunity (ETI) network > RIN4-RPM1 immune signalling > CC-NLR-type effector receptor (RPM1)
Triticum aestivum, MapMan bin assignment (PLAZA 5.0)

Identifier: 26.9.2.2.1
Parent bin: External stimuli response > pathogen > effector-triggered immunity (ETI) network > RIN4-RPM1 immune signalling

Genes assigned to this bin (2):
- LOC123052177 (disease resistance protein Pik-2)
- LOC123188039 (disease resistance protein Pik-2)
